Lipoprotein biosynthesis (diacylglyceryl transfer) in Corallococcus exiguus

Class: Protein modification. Proteins placed by automatic annotation (unreviewed entries).

Member: phosphatidylglycerol--prolipoprotein diacylglyceryl transferase (EC 2.5.1.145). Genes: lgt (GTZ93_23265, A0A7X4YDG8)
  L-cysteinyl-[prolipoprotein] + a 1,2-diacyl-sn-glycero-3-phospho-(1'-sn-glycerol) = an S-1,2-diacyl-sn-glyceryl-L-cysteinyl-[prolipoprotein] + sn-glycerol 1-phosphate + H(+) [RHEA:56712]
